Organism: Schrenkiella parvula
Source: MapMan bin assignment (PLAZA 5.0)

Genes assigned to this bin (2):
- Sp2g10000
- Sp7g18170

MapMan bin: RNA biosynthesis > RNA polymerase II-dependent transcription > RNA polymerase-II phosphorylation/dephosphorylation > CTDK-I protein kinase complex > T-class cyclin regulatory component
Identifier: 15.3.2.1.2
Parent bin: RNA biosynthesis > RNA polymerase II-dependent transcription > RNA polymerase-II phosphorylation/dephosphorylation > CTDK-I protein kinase complex
